S-adenosyl-L-methionine biosynthesis in Hymenobacter sedentarius

Class: Amino-acid biosynthesis. Proteins placed by automatic annotation (unreviewed entries).

Sub-pathway: S-adenosyl-L-methionine from L-methionine
Step 1 of 1: methionine adenosyltransferase (EC 2.5.1.6). Genes: metK (AUC43_05935, A0A0U4C8H7)
  L-methionine + ATP + H2O = S-adenosyl-L-methionine + phosphate + diphosphate [RHEA:21080]
